A KEGG organism pathway
Organism: Deferribacter desulfuricans (Prokaryotes > Bacteria > Deferribacterota > Deferribacter)
Genes are placed on KEGG's reference pathway by orthology. The organism may not use every step.

## Reactions
- L-Glutamate <=> Ammonia + 2-Oxoglutarate. L-Glutamate + NAD+ + H2O <=> 2-Oxoglutarate + Ammonia + NADH + H+ (R00243, EC 1.4.1.2). Catalysed by glutamate dehydrogenase: DEFDS_1921.
- L-Glutamate <=> Ammonia + 2-Oxoglutarate. L-Glutamate + NADP+ + H2O <=> 2-Oxoglutarate + Ammonia + NADPH + H+ (R00248, EC 1.4.1.13). Catalysed by glutamate synthase (NADPH) large chain: DEFDS_2137.
- L-Glutamine + 2-Oxoglutarate => L-Glutamate. 2 L-Glutamate + NADP+ <=> L-Glutamine + 2-Oxoglutarate + NADPH + H+ (R00114, EC 1.4.1.13). Catalysed by glutamate synthase (NADPH) large chain: DEFDS_2137.
- L-Glutamate => L-Glutamine. ATP + L-Glutamate + Ammonia <=> ADP + Orthophosphate + L-Glutamine (R00253, EC 6.3.1.2). Catalysed by glutamine synthetase: glnA (DEFDS_1474).
- L-Glutamine => Ammonia + L-Glutamate. L-Glutamine + H2O <=> L-Glutamate + Ammonia (R00256, EC 3.5.1.2, 6.3.5.5). Catalysed by carbamoyl-phosphate synthase large subunit: carB (DEFDS_1217); carbamoyl-phosphate synthase small subunit: carA (DEFDS_1021); phosphoribosylformylglycinamidine synthase subunit PurQ / glutaminase: purQ (DEFDS_1605).
- L-Glutamine => Carbamoyl phosphate. 2 ATP + L-Glutamine + HCO3- + H2O <=> 2 ADP + Orthophosphate + L-Glutamate + Carbamoyl phosphate (R00575, EC 6.3.5.5). Catalysed by carbamoyl-phosphate synthase large subunit: carB; carbamoyl-phosphate synthase small subunit: carA.
- L-Glutamine => D-Glucosamine 6-phosphate. L-Glutamine + D-Fructose 6-phosphate <=> L-Glutamate + D-Glucosamine 6-phosphate (R00768, EC 2.6.1.16). Catalysed by glutamine---fructose-6-phosphate transaminase (isomerizing): glmS (DEFDS_1947).
- L-Glutamine => 5-Phosphoribosylamine. 5-Phosphoribosylamine + Diphosphate + L-Glutamate <=> L-Glutamine + 5-Phospho-alpha-D-ribose 1-diphosphate + H2O (R01072, EC 2.4.2.14). Catalysed by amidophosphoribosyltransferase: purF (DEFDS_1603).
- (S)-1-Pyrroline-5-carboxylate <=> L-Glutamate. (S)-1-Pyrroline-5-carboxylate + NAD+ + 2 H2O <=> L-Glutamate + NADH + H+ (R00707, EC 1.2.1.88). Catalysed by 1-pyrroline-5-carboxylate dehydrogenase: DEFDS_1067.
- (S)-1-Pyrroline-5-carboxylate <=> L-Glutamate. (S)-1-Pyrroline-5-carboxylate + NADP+ + 2 H2O <=> L-Glutamate + NADPH + H+ (R00708, EC 1.2.1.88). Catalysed by 1-pyrroline-5-carboxylate dehydrogenase: DEFDS_1067.
- L-Alanine <=> Pyruvate. L-Alanine + 2-Oxoglutarate <=> Pyruvate + L-Glutamate (R00258, EC 2.6.1.2). Catalysed by alanine-synthesizing transaminase: aspC (DEFDS_0619).
- Pyruvate => L-Alanine. L-Alanine + NAD+ + H2O <=> Pyruvate + Ammonia + NADH + H+ (R00396, EC 1.4.1.1). Catalysed by alanine dehydrogenase: ald (DEFDS_1172).
- L-Aspartate => Oxaloacetate. L-Aspartate + H2O + Oxygen <=> Oxaloacetate + Ammonia + Hydrogen peroxide (R00357, EC 1.4.3.16). Catalysed by L-aspartate oxidase: nadB (DEFDS_0198).
- L-Aspartate => N6-(1,2-Dicarboxyethyl)-AMP. GTP + IMP + L-Aspartate <=> GDP + Orthophosphate + N6-(1,2-Dicarboxyethyl)-AMP (R01135, EC 6.3.4.4). Catalysed by adenylosuccinate synthase: purA (DEFDS_2122).
- N6-(1,2-Dicarboxyethyl)-AMP => Fumarate. N6-(1,2-Dicarboxyethyl)-AMP <=> Fumarate + AMP (R01083, EC 4.3.2.2). Catalysed by adenylosuccinate lyase: purB (DEFDS_1224).
- L-Aspartate => N-Carbamoyl-L-aspartate. Carbamoyl phosphate + L-Aspartate <=> Orthophosphate + N-Carbamoyl-L-aspartate (R01397, EC 2.1.3.2). Catalysed by aspartate carbamoyltransferase catalytic subunit: pyrB (DEFDS_0841).
- L-Aspartate => N-(L-Arginino)succinate. ATP + L-Citrulline + L-Aspartate <=> AMP + Diphosphate + N-(L-Arginino)succinate (R01954, EC 6.3.4.5). Catalysed by argininosuccinate synthase: argG (DEFDS_1627).
- N-(L-Arginino)succinate => Fumarate. N-(L-Arginino)succinate <=> Fumarate + L-Arginine (R01086, EC 4.3.2.1). Catalysed by argininosuccinate lyase: argH (DEFDS_2110).

The pathway described above: Alanine, aspartate and glutamate metabolism - Deferribacter desulfuricans
KEGG pathway ddf00250
Class: Metabolism > Amino acid metabolism
